IMP biosynthesis via salvage pathway in Tranquillimonas alkanivorans

Class: Purine metabolism. Proteins placed by automatic annotation (unreviewed entries).

Sub-pathway: IMP from hypoxanthine
Step 1 of 1: hypoxanthine phosphoribosyltransferase (EC 2.4.2.8). Genes: SAMN04488047_1098 (A0A1I5RNW5)
  GMP + diphosphate = guanine + 5-phospho-alpha-D-ribose 1-diphosphate [RHEA:25424]
  IMP + diphosphate = hypoxanthine + 5-phospho-alpha-D-ribose 1-diphosphate [RHEA:17973]
